One subsystem of EMBL GEMs Enterococcus aquimarinus DSM 17690, a genome-scale metabolic model of Enterococcus aquimarinus DSM 17690: 4 reactions and 3 genes.
The model file names no subsystems; reactions are grouped by the subsystem or pathway that their identifiers have in BiGG, VMH, KEGG or MetaCyc, so a group may be only a fragment of its pathway.

1. Glyoxalate carboligase, EC 4.1.1.47
   2 Glyoxylate + H+ -> 2-Hydroxy-3-oxopropanoate + CO2  (cytosol)
   Genes: WP_071875075.1

2. Glycerate kinase, EC 2.7.1.31
   ATP + (R)-Glycerate -> 3-Phospho-D-glycerate + ADP + H+  (cytosol)
   Genes: WP_071875078.1

3. Glycolate dehydrogenase (NAD), EC 1.1.1.79
   Glyoxylate + H+ + Nicotinamide adenine dinucleotide - reduced -> Glycolate + Nicotinamide adenine dinucleotide  (cytosol)
   Genes: WP_084131214.1

4. Glycolate dehydrogenase (NADP), EC 1.1.1.79
   Glyoxylate + H+ + Nicotinamide adenine dinucleotide phosphate - reduced -> Glycolate + Nicotinamide adenine dinucleotide phosphate  (cytosol)
   Genes: WP_084131214.1

Genes: WP_071875075.1, WP_071875078.1, WP_084131214.1

Subsystem: Glyoxylate Metabolism